One subsystem of EMBL GEMs Lactobacillus concavus DSM 17758, a genome-scale metabolic model of Lactobacillus concavus DSM 17758: 3 reactions and 1 gene.
The model file names no subsystems; reactions are grouped by the subsystem or pathway that their identifiers have in BiGG, VMH, KEGG or MetaCyc, so a group may be only a fragment of its pathway.

- 5-Amino-1-(5-Phospho-D-ribosyl)imidazole-4-carboxamide + ATP + Formate → ADP + 5-Formamido-1-(5-phospho-D-ribosyl)imidazole-4-carboxamide + Phosphate in the cytosol. AICART2 (EC 6.3.4.23), no gene assigned.
- ATP + Deoxyadenosine → ADP + DAMP + H+ in the cytosol. Deoxyadenosine kinase (EC 2.7.1.76), encoded by WP_057824807.1.
- ATP + IDP → ADP + ITP in the cytosol. Nucleoside diphosphate kinase  ATPIDP (EC 2.7.4.6), no gene assigned.

Subsystem: Purine metabolism